MapMan bin: Protein homeostasis > proteolysis > metallopeptidase activities > M48 families > zinc metalloprotease (PGM48)
Species: Pisum sativum
Database: MapMan bin assignment (PLAZA 5.0)
Identifier: 19.4.5.5.1
Parent bin: Protein homeostasis > proteolysis > metallopeptidase activities > M48 families

Genes assigned to this bin (1):
- Psat3g164800
